superpathway of glyoxylate cycle and fatty acid degradation

Organism: Marchantia polymorpha
Source: MpolymorphaCyc enzyme list, placed on PMN pathways by enzyme name (computationally predicted pathway/genome database)

Identifier: PWY-561
Pathway class: Generation of Precursor Metabolites and Energy
Sub-pathways: glyoxylate cycle; fatty acid β-oxidation II (peroxisome)
Linked pathways: phosphoenolpyruvate -> gluconeogenesis I
Evidence in the reference record: computational

Summary (from the reference record of this pathway):
General Information: This superpathway links the conversion of fatty acids to carbohydrates. The conversion via glyoxylate cycle has been studied primarily in oil seed plants such as castor bean, peanut, sunflower, oilseed rape and the model plant Arabidopsis thaliana where lipids rather than carbohydrates are the major seed storage reserve. In this process fatty acids are converted to soluble carbohydrates, normally sucrose, which is subsequently translocated from lipid storage cells such as seed endosperm to growing seedlings. In some oilseed plants, such as Arabidopsis, which store lipids mainly in cotyledons of embryo instead of in endosperms, the conversion of lipids to sucrose for translocation is less significant. Some evidence suggests that stored lipids are involved in respiration by filling in the TCA cycle with intermediate products of the glyoxylate cycle [PMID 11173291]. At the onset of seed germination, lipids are broken down to fatty acids in the lipid bodies. The derived fatty acids then enter the glyoxysomes, which are specialized form of peroxisomes only present temporarily during seed germination. Within the glyoxysomes, fatty acids are broken down to Acetyl-CoA through fatty acid β-oxidation II (core pathway). Acetyl-CoA then enters the glyoxylate cycle. The net result of the glyoxylate cycle is the conversion of two molecules of acetyl-CoA to one succinate molecule. Succinate is believed to diffuse out of the glyoxysome and is converted to malate in the mitochondrion by sharing some same reactions of the TCA cycle. In the cytosol, malate is further converted to oxaloacetate and enters the gluconeogenesis pathway to produce glucose and ultimately sucrose.

Steps:
1. fumarate + H2O <=> (S)-malate (EC 4.2.1.2; FUMHYDR-RXN)
   enzyme: fumarase C, encoded by Mapoly0045s0064
   follows step 13
[fatty acid β-oxidation II (peroxisome)]
2. a 2,3,4-saturated fatty acid + coenzyme A + ATP => a 2,3,4-saturated fatty acyl CoA + diphosphate + AMP (EC 6.2.1; ACYLCOASYN-RXN)
   no enzyme is linked to this step in the database
3. a 2,3,4-saturated fatty acyl CoA + dioxygen => a (2E)-2-enoyl-CoA + hydrogen peroxide (EC 1.3.3.6; RXN-11026)
   enzyme: acyl-CoA oxidase, encoded by Mapoly0014s0189, Mapoly0007s0119, Mapoly0037s0018, Mapoly0169s0009
4. a (2E)-2-enoyl-CoA + H2O <=> a 2,3,4-saturated (3S)-3-hydroxyacyl-CoA (EC 4.2.1.17; ENOYL-COA-HYDRAT-RXN)
   enzyme: enoyl-CoA hydratase, encoded by Mapoly0045s0112, Mapoly0073s0018, Mapoly0027s0009
5. a 2,3,4-saturated (3S)-3-hydroxyacyl-CoA + NAD+ <=> a 2,3,4-saturated 3-oxoacyl-CoA + NADH + H+ (EC 1.1.1.35; OHACYL-COA-DEHYDROG-RXN)
   enzyme: 3-hydroxyacyl-CoA dehydrogenase, encoded by Mapoly0073s0018, Mapoly0027s0009
6. a 2,3,4-saturated 3-oxoacyl-CoA + coenzyme A => a 2,3,4-saturated fatty acyl CoA + acetyl-CoA (EC 2.3.1.16; KETOACYLCOATHIOL-RXN)
   enzyme: Acetyl-CoA C-acyltransferase, encoded by Mapoly0055s0037
[glyoxylate cycle]
7. acetyl-CoA + H2O + oxaloacetate => citrate + coenzyme A + H+ (EC 2.3.3.3, 2.3.3.16, 2.3.3.1; CITSYN-RXN)
   enzyme: citrate synthase, encoded by Mapoly0063s0010, Mapoly0200s0007, Mapoly0216s0011, Mapoly0091s0007, Mapoly0111s0039, Mapoly0383s0001, Mapoly0383s0002
   follows step 12
8. citrate <=> cis-aconitate + H2O (EC 4.2.1.3; ACONITATEDEHYDR-RXN)
   enzyme: aconitase, encoded by Mapoly0013s0086
9. cis-aconitate + H2O <=> D-threo-isocitrate (EC 4.2.1.3; ACONITATEHYDR-RXN)
   enzyme: aconitase, encoded by Mapoly0013s0086
10. D-threo-isocitrate => glyoxylate + succinate (EC 4.1.3.1; ISOCIT-CLEAV-RXN)
   enzyme: isocitrate lyase, encoded by Mapoly0023s0108, Mapoly0115s0061
11. acetyl-CoA + H2O + glyoxylate => H+ + (S)-malate + coenzyme A (EC 2.3.3.9; MALSYN-RXN)
   enzyme: malate synthase A, encoded by Mapoly0154s0035
12. (S)-malate + NAD+ <=> oxaloacetate + NADH + H+ (EC 1.1.1.37; MALATE-DEH-RXN)
   enzyme: malate dehydrogenase, encoded by Mapoly0051s0068, Mapoly0031s0108, Mapoly0024s0126, Mapoly0080s0072, Mapoly0068s0019, Mapoly0134s0005, Mapoly0003s0094, Mapoly0169s0005, Mapoly0015s0129, Mapoly0206s0010
13. an electron-transfer quinone + succinate [in] <=> an electron-transfer quinol + fumarate [in] (EC 1.3.5.1; RXN-14971; location: inner membrane (sensu Gram-negative Bacteria))
   enzyme: succinate dehydrogenase, encoded by Mapoly0033s0094, Mapoly0024s0049, Mapoly0038s0062, Mapoly0002s0067, Mapoly0091s0036, Mapoly0047s0070
   follows step 10
14. oxaloacetate + ATP <=> CO2 + phosphoenolpyruvate + ADP (EC 4.1.1.49; PEPCARBOXYKIN-RXN)
   enzyme: phosphoenolpyruvate carboxykinase (ATP), encoded by Mapoly0012s0074, Mapoly0012s0010, Mapoly0049s0126
   follows step 12

Genes (39): Mapoly0045s0064, Mapoly0014s0189, Mapoly0007s0119, Mapoly0037s0018, Mapoly0169s0009, Mapoly0045s0112, Mapoly0073s0018, Mapoly0027s0009, Mapoly0055s0037, Mapoly0063s0010, Mapoly0200s0007, Mapoly0216s0011, Mapoly0091s0007, Mapoly0111s0039, Mapoly0383s0001, Mapoly0383s0002, Mapoly0013s0086, Mapoly0023s0108, Mapoly0115s0061, Mapoly0154s0035, Mapoly0051s0068, Mapoly0031s0108, Mapoly0024s0126, Mapoly0080s0072, Mapoly0068s0019, Mapoly0134s0005, Mapoly0003s0094, Mapoly0169s0005, Mapoly0015s0129, Mapoly0206s0010, Mapoly0033s0094, Mapoly0024s0049, Mapoly0038s0062, Mapoly0002s0067, Mapoly0091s0036, Mapoly0047s0070, Mapoly0012s0074, Mapoly0012s0010, Mapoly0049s0126
